Organism: Lathyrus sativus

Inferred computationally, by protein orthology, from the curated rice pathway; names of forms and residue numbers follow that pathway's proteins.

Steps, following the curated links (steps without a link are placed after those that make their inputs):

Step 1: 4,4-dimethyl-5alpha-cholesta-8-en-3-beta-ol+O2+NAD(P)H->4alpha-hydroxymethyl-4beta-methyl-5alpha-cholesta-8-en-3beta-ol+H2O+NAD(P)+
Inputs: 4,4-dimethyl-5alpha-cholesta-8-en-3-beta-ol + O2 + NAD(P)H
Outputs: 4alpha-hydroxymethyl-4beta-methyl-5alpha-cholesta-8-en-3beta-ol + H2O + NAD(P)+
Location: cytosol
Catalysed by: gene-LATHSAT_LOCUS6306, C-4 methylsterol oxidase activity (EC 1.14.18.9)
Where:
  NAD(P)H = any of NADH, NADPH
  NAD(P)+ = any of NAD+, NADP+
Leads to: step 2

Step 2: 4alpha-hydroxymethyl-4beta-methyl-5alpha-cholesta-8-en-3beta-ol+O2+NAD(P)H->4alpha-formyl-4beta-methyl-5alpha-cholesta-8-en-3beta-ol+H2O+NAD(P)+
Inputs: 4alpha-hydroxymethyl-4beta-methyl-5alpha-cholesta-8-en-3beta-ol + O2 + NAD(P)H
Outputs: 4alpha-formyl-4beta-methyl-5alpha-cholesta-8-en-3beta-ol + H2O + NAD(P)+
Location: cytosol
Catalysed by: gene-LATHSAT_LOCUS6306, C-4 methylsterol oxidase activity (EC 1.14.18.9)
Leads to: step 3

Step 3: 4alpha-formyl-4beta-methyl-5alpha-cholesta-8-en-3beta-ol+O2+NAD(P)H->4alpha-carboxy-4beta-methyl-5alpha-cholesta-8-en-3beta-ol+H2O+NAD(P)+
Inputs: 4alpha-formyl-4beta-methyl-5alpha-cholesta-8-en-3beta-ol + O2 + NAD(P)H
Outputs: 4alpha-carboxy-4beta-methyl-5alpha-cholesta-8-en-3beta-ol + H2O + NAD(P)+
Location: cytosol
Catalysed by: gene-LATHSAT_LOCUS6306, C-4 methylsterol oxidase activity (EC 1.14.18.9)

Step 4: 4alpha-methyl-cholesta-8-enol+O2+NAD(P)H->4alpha-hydroxymethyl-5alpha-cholesta-8-en-3beta-ol+H2O+NAD(P)+
Inputs: 4alpha-methyl-cholesta-8-enol + O2 + NAD(P)H
Outputs: 4alpha-hydroxymethyl-5alpha-cholesta-8-en-3beta-ol + H2O + NAD(P)+
Location: cytosol
Catalysed by: gene-LATHSAT_LOCUS6306, C-4 methylsterol oxidase activity (EC 1.14.18.9)
Leads to: step 5

Step 5: 4alpha-hydroxymethyl-5alpha-cholesta-8-en-3beta-ol+O2+NAD(P)H->4alpha-formyl-5alpha-cholesta-8-en-3beta-ol+H2O+NAD(P)+
Inputs: 4alpha-hydroxymethyl-5alpha-cholesta-8-en-3beta-ol + O2 + NAD(P)H
Outputs: 4alpha-formyl-5alpha-cholesta-8-en-3beta-ol + H2O + NAD(P)+
Location: cytosol
Catalysed by: gene-LATHSAT_LOCUS6306, C-4 methylsterol oxidase activity (EC 1.14.18.9)
Leads to: step 6

Step 6: 4alpha-formyl-5alpha-cholesta-8-en-3beta-ol+O2+NAD(P)H->4alpha-carboxy-5alpha-cholesta-8-en-3beta-ol+H2O+NAD(P)+
Inputs: 4alpha-formyl-5alpha-cholesta-8-en-3beta-ol + O2 + NAD(P)H
Outputs: 4alpha-carboxy-5alpha-cholesta-8-en-3beta-ol + H2O + NAD(P)+
Location: cytosol
Catalysed by: gene-LATHSAT_LOCUS6306, C-4 methylsterol oxidase activity (EC 1.14.18.9)

Step 7: Farnesyl-diphosphate farnesyltransferase
Inputs: FAPP
Outputs: PPi + PSQPP
Location: cytosol
Catalysed by: gene-LATHSAT_LOCUS28803, obsolete farnesyl-diphosphate farnesyltransferase activity (EC 2.5.1.21)
Where:
  FAPP = 2-trans,6-trans-farnesyl diphosphate(3-)
  PSQPP = presqualene diphosphate
Leads to: step 8

Step 8: presqualene diphosphate+NAD(P)H->squalene+NAD(P)++diphosphate
Inputs: PSQPP + NAD(P)H
Outputs: SQNE + NAD(P)+ + PPi
Location: cytosol
Catalysed by: gene-LATHSAT_LOCUS28803, obsolete farnesyl-diphosphate farnesyltransferase activity (EC 2.5.1.21)
Where:
  SQNE = squalene

Step 9: zymostenol->lathosterol
Inputs: ZSOL
Outputs: lathosterol
Location: cytosol
Catalysed by: gene-LATHSAT_LOCUS3737, cholestenol delta-isomerase activity (EC 5.3.3.5)
Where:
  ZSOL = zymosterol
  lathosterol = 5alpha-cholest-7-en-3beta-ol

Genes (3): gene-LATHSAT_LOCUS28803, gene-LATHSAT_LOCUS3737, gene-LATHSAT_LOCUS6306

Pathway: Cholesterol biosynthesis II (via 24,25-dihydrolanosterol)
Plant Reactome R-LST-1119286; GO: obsolete cholesterol biosynthetic process via 24,25-dihydrolanosterol (GO:0033488)

Part of: Fatty acid and lipid metabolism